DTDP-L-rhamnose biosynthesis in Modicisalibacter xianhensis

Class: Carbohydrate biosynthesis. Proteins placed by automatic annotation (unreviewed entries).

Member: dTDP-4-dehydrorhamnose 3,5-epimerase (EC 5.1.3.13). Genes: SAMN04487959_10358 (A0A1I2ZE84)
  dTDP-4-dehydro-6-deoxy-alpha-D-glucose = dTDP-4-dehydro-beta-L-rhamnose [RHEA:16969]
Member: dTDP-4-dehydrorhamnose reductase (EC 1.1.1.133). Genes: SAMN04487959_11846 (A0A1I3FHI6)
  dTDP-beta-L-rhamnose + NADP(+) = dTDP-4-dehydro-beta-L-rhamnose + NADPH + H(+) [RHEA:21796]
